Chromatin organisation > post-translational histone modification > histone lysine methylation > class-I histone methyltransferase activities > PRC2 histone methylation complex > VRN/FIS/EMF core subcomplexes > component FIE
Schrenkiella parvula, MapMan bin assignment (PLAZA 5.0)

Identifier: 12.3.3.2.1.1.2
Parent bin: Chromatin organisation > post-translational histone modification > histone lysine methylation > class-I histone methyltransferase activities > PRC2 histone methylation complex > VRN/FIS/EMF core subcomplexes

Genes assigned to this bin (1):
- Sp3g18760
